One subsystem of EMBL GEMs Tardiphaga robiniae Vaf 07, a genome-scale metabolic model of Tardiphaga robiniae Vaf 07: 14 reactions and 2 genes.
The model file names no subsystems; reactions are grouped by the subsystem or pathway that their identifiers have in BiGG, VMH, KEGG or MetaCyc, so a group may be only a fragment of its pathway.

1. DPHAPC100
   Coenzyme A + C10:0-Medium-chain length Polyhydroxyalkanoate. => (R)-Hydroxydecanoyl-CoA + Medium-chain length Polyhydroxyalkanoate growing.  (cytosol)
   Genes: WP_068731317.1

2. PHAPC100
   (R)-Hydroxydecanoyl-CoA + Medium-chain length Polyhydroxyalkanoate growing. => Coenzyme A + C10:0-Medium-chain length Polyhydroxyalkanoate.  (cytosol)
   Genes: WP_068736570.1

3. PHAPC120
   (R)-3-Hydroxydodecanoyl-CoA + Medium-chain length Polyhydroxyalkanoate growing. => Coenzyme A + C12:0-Medium-chain length Polyhydroxyalkanoate.  (cytosol)
   Genes: WP_068736570.1

4. DPHAPC120
   Coenzyme A + C12:0-Medium-chain length Polyhydroxyalkanoate. => (R)-3-Hydroxydodecanoyl-CoA + Medium-chain length Polyhydroxyalkanoate growing.  (cytosol)
   Genes: WP_068731317.1

5. PHAPC121
   (R)-Hydroxydodecanoyl-5-en-CoA + Medium-chain length Polyhydroxyalkanoate growing. => Coenzyme A + C12:1-Medium-chain length Polyhydroxyalkanoate.  (cytosol)
   Genes: WP_068736570.1

6. DPHAPC121
   Coenzyme A + C12:1-Medium-chain length Polyhydroxyalkanoate. => (R)-Hydroxydodecanoyl-5-en-CoA + Medium-chain length Polyhydroxyalkanoate growing.  (cytosol)
   Genes: WP_068731317.1

7. PHAPC140
   (R)-3-hydroxytetradecanoyl-coa + Medium-chain length Polyhydroxyalkanoate growing. => Coenzyme A + C14:0-Medium-chain length Polyhydroxyalkanoate.  (cytosol)
   Genes: WP_068736570.1

8. DPHAPC140
   Coenzyme A + C14:0-Medium-chain length Polyhydroxyalkanoate. => (R)-3-hydroxytetradecanoyl-coa + Medium-chain length Polyhydroxyalkanoate growing.  (cytosol)
   Genes: WP_068731317.1

9. PHAPC141
   (R)-3-hydroxy-cis-myristol-7-eoyl-CoA + Medium-chain length Polyhydroxyalkanoate growing. => Coenzyme A + C14:1-Medium-chain length Polyhydroxyalkanoate.  (cytosol)
   Genes: WP_068736570.1

10. DPHAPC141
   Coenzyme A + C14:1-Medium-chain length Polyhydroxyalkanoate. => (R)-3-hydroxy-cis-myristol-7-eoyl-CoA + Medium-chain length Polyhydroxyalkanoate growing.  (cytosol)
   Genes: WP_068731317.1

11. PHAPC60
   (R)-Hydroxyhexanoyl-CoA + Medium-chain length Polyhydroxyalkanoate growing. => Coenzyme A + C6:0-Medium-chain length Polyhydroxyalkanoate  (cytosol)
   Genes: WP_068736570.1

12. DPHAPC60
   Coenzyme A + C6:0-Medium-chain length Polyhydroxyalkanoate => (R)-Hydroxyhexanoyl-CoA + Medium-chain length Polyhydroxyalkanoate growing.  (cytosol)
   Genes: WP_068731317.1

13. PHAPC80
   (R)-Hydroxyoctanoyl-CoA + Medium-chain length Polyhydroxyalkanoate growing. => Coenzyme A + C8:0-Medium-chain length Polyhydroxyalkanoate.  (cytosol)
   Genes: WP_068736570.1

14. DPHAPC80
   Coenzyme A + C8:0-Medium-chain length Polyhydroxyalkanoate. => (R)-Hydroxyoctanoyl-CoA + Medium-chain length Polyhydroxyalkanoate growing.  (cytosol)
   Genes: WP_068731317.1

Subsystem: PHAs Metabolism